Organism: Escherichia coli APEC O1. Proteins placed by automatic annotation (unreviewed entries).

Sub-pathway: chorismate from D-erythrose 4-phosphate and phosphoenolpyruvate
Step 1 of 7: 3-deoxy-7-phosphoheptulonate synthase (EC 2.5.1.54). Genes: APECO1_O1CoBM134 (A0A0H2XL72), aroG (APECO1_1334, A0A0H2YWY4), aroH (APECO1_780, A0A0H2YZD4), aroF (APECO1_3932, A0A0H2Z1Q3)
  D-erythrose 4-phosphate + phosphoenolpyruvate + H2O = 7-phospho-2-dehydro-3-deoxy-D-arabino-heptonate + phosphate [RHEA:14717]
Step 5 of 7: shikimate kinase (EC 2.7.1.71). Genes: aroK (APECO1_3073, A0A0H2Z3V0)
  shikimate + ATP = 3-phosphoshikimate + ADP + H(+) [RHEA:13121]

Pathway: chorismate biosynthesis (metabolic intermediate biosynthesis) in Escherichia coli APEC O1.
